Protein biosynthesis > ribosome biogenesis > small ribosomal subunit (SSU) > SSU proteome > component RPS14
Setaria viridis, MapMan bin assignment (PLAZA 5.0)

Identifier: 17.1.3.1.15
Parent bin: Protein biosynthesis > ribosome biogenesis > small ribosomal subunit (SSU) > SSU proteome

Genes assigned to this bin (4):
LOC117851676, LOC117852863, LOC117852905, LOC117863440
